Tetrahydrofolate biosynthesis in Cryobacterium fucosi

Class: Cofactor biosynthesis. Proteins placed by automatic annotation (unreviewed entries).

Sub-pathway: 2-amino-4-hydroxy-6-hydroxymethyl-7,8-dihydropteridine diphosphate from 7,8-dihydroneopterin triphosphate
Step 3 of 4: dihydroneopterin aldolase (EC 4.1.2.25). Genes: folB (E3T48_15300, A0A4R9AZP3)
  7,8-dihydroneopterin = 6-hydroxymethyl-7,8-dihydropterin + glycolaldehyde [RHEA:10540]
Step 4 of 4: 2-amino-4-hydroxy-6-hydroxymethyldihydropteridine diphosphokinase (EC 2.7.6.3). Genes: folK (E3T48_15295, A0A4R9AYA8)
  6-hydroxymethyl-7,8-dihydropterin + ATP = (7,8-dihydropterin-6-yl)methyl diphosphate + AMP + H(+) [RHEA:11412]

Sub-pathway: 5,6,7,8-tetrahydrofolate from 7,8-dihydrofolate
Step 1 of 1: dihydrofolate reductase (EC 1.5.1.3). Genes: E3T48_08095 (A0A4R9B7P6)
  (6S)-5,6,7,8-tetrahydrofolate + NADP(+) = 7,8-dihydrofolate + NADPH + H(+) [RHEA:15009]

Not placed at a step:
Other members. Genes: folP (E3T48_09170, A0A4R9B7B8)
